Organism: Aminobacter aganoensis. Proteins placed by automatic annotation (unreviewed entries).

Sub-pathway: pyridoxal 5'-phosphate from pyridoxine 5'-phosphate
Step 1 of 1: pyridoxal 5'-phosphate synthase (EC 1.4.3.5). Genes: pdxH (GGR00_001402, A0A7X0F5S2)
  pyridoxine 5'-phosphate + O2 = pyridoxal 5'-phosphate + H2O2 [RHEA:15149]
  pyridoxamine 5'-phosphate + O2 + H2O = pyridoxal 5'-phosphate + H2O2 + NH4(+) [RHEA:15817]

Pathway: pyridoxal 5'-phosphate salvage (cofactor metabolism) in Aminobacter aganoensis.
